Organism: Sphingomonas carotinifaciens. Proteins placed by automatic annotation (unreviewed entries).

Sub-pathway: succinyl-CoA from propanoyl-CoA
Step 1 of 3: propionyl-CoA carboxylase (EC 6.4.1.3). Genes: SAMN05216557_101662 (A0A1G7G1U0)
  propanoyl-CoA + hydrogencarbonate + ATP = (S)-methylmalonyl-CoA + ADP + phosphate + H(+) [RHEA:23720]

Pathway: propanoyl-CoA degradation (metabolic intermediate metabolism) in Sphingomonas carotinifaciens.
